Biotin biosynthesis in Allosaccharopolyspora coralli

Class: Cofactor biosynthesis. Proteins placed by automatic annotation (unreviewed entries).

Sub-pathway: 7,8-diaminononanoate from 8-amino-7-oxononanoate (SAM route)
Step 1 of 1: adenosylmethionine--8-amino-7-oxononanoate transaminase (EC 2.6.1.62). Genes: bioA (GIY23_04140, A0A5Q3Q3C0)
  (8S)-8-amino-7-oxononanoate + S-adenosyl-L-methionine = S-adenosyl-4-methylsulfanyl-2-oxobutanoate + (7R,8S)-7,8-diammoniononanoate [RHEA:16861]

Sub-pathway: biotin from 7,8-diaminononanoate
Step 1 of 2: dethiobiotin synthase (EC 6.3.3.3). Genes: bioD (GIY23_04145, A0A5Q3Q6P7)
  (7R,8S)-7,8-diammoniononanoate + CO2 + ATP = (4R,5S)-dethiobiotin + ADP + phosphate + 3 H(+) [RHEA:15805]
Step 2 of 2: biotin synthase (EC 2.8.1.6). Genes: bioB (GIY23_15940, A0A5Q3QLC7)
  (4R,5S)-dethiobiotin + (sulfur carrier)-SH + 2 reduced [2Fe-2S]-[ferredoxin] + 2 S-adenosyl-L-methionine = (sulfur carrier)-H + biotin + 2 5'-deoxyadenosine + 2 L-methionine + 2 oxidized [2Fe-2S]-[ferredoxin] [RHEA:22060]
